AMP biosynthesis via de novo pathway in Ciceribacter ferrooxidans

Class: Purine metabolism. Proteins placed by automatic annotation (unreviewed entries).

Sub-pathway: AMP from IMP
Step 1 of 2: adenylosuccinate synthase (EC 6.3.4.4). Genes: purA (EUU22_11585, A0A4Q2T054)
  IMP + L-aspartate + GTP = N(6)-(1,2-dicarboxyethyl)-AMP + GDP + phosphate + 2 H(+) [RHEA:15753]
Step 2 of 2: adenylosuccinate lyase (EC 4.3.2.2). Genes: EUU22_14650 (A0A4Q2T5A8)
  N(6)-(1,2-dicarboxyethyl)-AMP = fumarate + AMP [RHEA:16853]
  (2S)-2-[5-amino-1-(5-phospho-beta-D-ribosyl)imidazole-4-carboxamido]succinate = 5-amino-1-(5-phospho-beta-D-ribosyl)imidazole-4-carboxamide + fumarate [RHEA:23920]
